Organism: Cucumis sativus L.
Source: MapMan bin assignment (PLAZA 5.0)

Genes assigned to this bin (26):
CsaV3_1G038350, CsaV3_UNG027150, CsaV3_1G038540, CsaV3_1G038380, CsaV3_1G038400, CsaV3_5G013040, CsaV3_UNG037200, CsaV3_1G038520, CsaV3_1G006760, CsaV3_UNG039210, CsaV3_1G038550, CsaV3_5G013020, CsaV3_4G030820, CsaV3_UNG029150, CsaV3_1G038570, CsaV3_UNG029160, CsaV3_5G013030, CsaV3_1G038360, CsaV3_UNG037190, CsaV3_1G001770, CsaV3_1G038580, CsaV3_1G038390, CsaV3_2G006890, CsaV3_UNG025150, CsaV3_1G031390,
CsaV3_1G038370

MapMan bin: External stimuli response > pathogen > defense mechanisms > systemic acquired resistance (SAR) > regulatory protein (CBP60/SARD)
Identifier: 26.9.3.1.4
Parent bin: External stimuli response > pathogen > defense mechanisms > systemic acquired resistance (SAR)
